One subsystem of EMBL GEMs Sulfurihydrogenibium azorense Az Fu1, a genome-scale metabolic model of Sulfurihydrogenibium azorense Az Fu1: 6 reactions and 5 genes.
The model file names no subsystems; reactions are grouped by the subsystem or pathway that their identifiers have in BiGG, VMH, KEGG or MetaCyc, so a group may be only a fragment of its pathway.

- L-Cystathionine + H2O -> L-Homocysteine + Ammonium + Pyruvate in the cytosol. Cystathionine b-lyase (EC 4.4.1.8), no gene assigned.
- S-Adenosyl-L-homocysteine + H2O <-> Adenosine + L-Homocysteine in the cytosol. Adenosylhomocysteinase (EC 3.3.1.1), encoded by WP_012673819.1.
- S-Adenosyl-L-methionine + L-Homocysteine -> S-Adenosyl-L-homocysteine + H+ + L-Methionine in the cytosol. Homocysteine S-methyltransferase (EC 2.1.1.10), no gene assigned.
- S-Adenosyl-L-methionine + Cytosine <-> S-Adenosyl-L-homocysteine + H+ + 5-Methylcytosine in the cytosol. Cytosine 5 methyltransferase (EC 2.1.1.37), no gene assigned.
- ATP + H2O + L-Methionine -> S-Adenosyl-L-methionine + Phosphate + Diphosphate in the cytosol. Methionine adenosyltransferase (EC 2.5.1.6), encoded by WP_012674006.1 or WP_012674270.1.
- 5-Methyltetrahydrofolate + L-Homocysteine -> H+ + L-Methionine + 5,6,7,8-Tetrahydrofolate in the cytosol. Methionine synthase (EC 2.1.1.13), encoded by WP_012673697.1 or WP_012674314.1.

Subsystem: Methionine Metabolism